XMP biosynthesis via de novo pathway in Rhodnius prolixus

Class: Purine metabolism. Proteins placed by automatic annotation (unreviewed entries).

Sub-pathway: XMP from IMP
Step 1 of 1: IMP dehydrogenase (EC 1.1.1.205). Genes: RPRC000615 (T1H9B3), RPRC013972 (T1ICF2)
  IMP + NAD(+) + H2O = XMP + NADH + H(+) [RHEA:11708]
